# Lysine degradation - Phenylobacterium parvum
KEGG pathway phb00310
Organism: Phenylobacterium parvum (Prokaryotes > Bacteria > Alphaproteobacteria > Phenylobacterium)
Genes are placed on KEGG's reference pathway by orthology. The organism may not use every step.
Only part of this genome's gene assignments is listed here.
Class: Metabolism > Amino acid metabolism

[Reactions]
5-Oxopentanoate <=> Glutarate. 5-Oxopentanoate + NAD+ + H2O <=> Glutarate + NADH + H+ (R02401, EC 1.2.1.20). Catalysed by succinate-semialdehyde dehydrogenase / glutarate-semialdehyde dehydrogenase: HYN04_12145.
Glutaryl-CoA => Crotonoyl-CoA. Glutaryl-CoA + Electron-transferring flavoprotein <=> Crotonoyl-CoA + Reduced electron-transferring flavoprotein + CO2 (R02488, EC 1.3.8.6). Catalysed by glutaryl-CoA dehydrogenase: HYN04_00860.
Acetoacetyl-CoA => Acetyl-CoA. 2 Acetyl-CoA <=> CoA + Acetoacetyl-CoA (R00238, EC 2.3.1.9). Catalysed by acetyl-CoA C-acetyltransferase: HYN04_02185, HYN04_05370, HYN04_09235, HYN04_10840, HYN04_11735.
[Dihydrolipoyllysine-residue succinyltransferase] S-glutaryldihydrolipoyllysine => Glutaryl-CoA. Glutaryl-CoA + Enzyme N6-(dihydrolipoyl)lysine <=> CoA + [Dihydrolipoyllysine-residue succinyltransferase] S-glutaryldihydrolipoyllysine (R02571, EC 2.3.1.61). Catalysed by 2-oxoglutarate dehydrogenase E2 component (dihydrolipoamide succinyltransferase): HYN04_11880.
Enzyme N6-(dihydrolipoyl)lysine => Enzyme N6-(lipoyl)lysine. Enzyme N6-(dihydrolipoyl)lysine + NAD+ <=> Enzyme N6-(lipoyl)lysine + NADH + H+ (R07618, EC 1.8.1.4). Catalysed by dihydrolipoyl dehydrogenase: lpdA (HYN04_06785), lpdA (HYN04_11875).
L-Lysine <=> (3S)-3,6-Diaminohexanoate (R00461, EC 5.4.3.2). Catalysed by lysine 2,3-aminomutase: HYN04_07660.
D-Lysine <=> 6-Amino-2-oxohexanoate. D-Lysine + 2-Oxo acid <=> 6-Amino-2-oxohexanoate + D-Amino acid (R02851, EC 2.6.1.21). Catalysed by D-alanine transaminase: HYN04_06725.
4-Trimethylammoniobutanal => 4-Trimethylammoniobutanoate. 4-Trimethylammoniobutanal + NAD+ + H2O <=> 4-Trimethylammoniobutanoate + NADH + H+ (R03283, EC 1.2.1.3). Catalysed by aldehyde dehydrogenase (NAD+): HYN04_02745.
